# RNA processing > mRNA silencing > miRNA pathway > pri-miRNA recruitment factor (STV1)

Organism: Lupinus albus
Source: MapMan bin assignment (PLAZA 5.0)

Genes assigned to this bin (6):
Lalb_Chr04g0261331, Lalb_Chr15g0076461, Lalb_Chr20g0112301, Lalb_Chr04g0261341, Lalb_Chr01g0018451, Lalb_Chr25g0288741

Identifier: 16.9.2.3
Parent bin: RNA processing > mRNA silencing > miRNA pathway
